# Pnpla8
Organism: Mus musculus (translated from human by orthology)
Evidence: text mining, prediction, high-throughput screens or automatic expansion of pathway diagrams; not curated as such by hand
Identifier: Q8K1N1
Protein name: Calcium-independent phospholipase A2-gamma

Text-mined or predicted regulation:
Hif1a (Hypoxia-inducible factor 1-alpha) regulates transcription of Pnpla8 [ARACNe-GTEx, HTRIdb, PAZAR, DoRothEA confidence D; PMID 19828020]
Transcription factors without a cited paper, each regulates transcription of Pnpla8: Atf1, E2f1, Elk1, Etv1, Gabpa, Nfya, Nfyb, Nrf1, Srebf1, Srf, Tbp, Tfdp1, Tgif2, Zfx, Znf207 [ReMap, DoRothEA confidence D]; Cebpa, Ctcf, Egr1, Ets1, Fos, Foxa1, Sox2, Stat1, Tfap2c [PAZAR, DoRothEA confidence D]; E2f4 [ENCODE-proximal, PAZAR, ReMap, DoRothEA confidence B]; Pax5 [ENCODE-proximal]